GDP-L-fucose biosynthesis via de novo pathway in Desulfosporosinus acididurans

Class: Nucleotide-sugar biosynthesis. Proteins placed by automatic annotation (unreviewed entries).

Sub-pathway: GDP-L-fucose from GDP-alpha-D-mannose
Step 2 of 2: GDP-L-fucose synthase (EC 1.1.1.271). Genes: fcl (DEAC_c21570, A0A0J1FT25)
  GDP-beta-L-fucose + NADP(+) = GDP-4-dehydro-alpha-D-rhamnose + NADPH + H(+) [RHEA:18885]
